# Tp3g18860 targets

Organism: Thellungiella parvula
Source: PlantRegMap
Method: promoter motif matches that lie in conserved elements or pass the FunTFBS conservation filter

Targets with a functional binding site (FunTFBS) (16):
Tp2g07620 Tp5g34810 Tp3g19830 Tp2g27640 Tp7g14710 Tp3g08960 Tp6g22150 Tp4g22280 Tp5g02280 Tp1g20820 Tp4g15450 Tp5g21720 Tp1g15760 Tp4g01040 Tp6g03440 Tp1g08480

Targets with a motif in a conserved element (74):
Tp1g01830, Tp1g03530, Tp1g03710, Tp1g06650, Tp1g09820, Tp1g11610, Tp1g12620, Tp1g13180, Tp1g18530, Tp1g18570, Tp1g19000, Tp1g22840, Tp1g25490, Tp1g25800, Tp1g26330, Tp1g29580, Tp1g29750, Tp2g04690, Tp2g06560, Tp2g15690, Tp2g18660, Tp2g24730, Tp2g26160, Tp2g28170, Tp2g28190,
Tp2g28570, Tp2g30620, Tp3g02600, Tp3g03620, Tp3g05820, Tp3g10510, Tp3g17550, Tp3g24150, Tp3g32990, Tp3g33740, Tp4g01700, Tp4g01770, Tp4g10940, Tp4g11710, Tp4g12280, Tp4g12290, Tp4g23320, Tp4g28320, Tp5g06100, Tp5g07560, Tp5g12600, Tp5g14390, Tp5g17250, Tp5g23810, Tp5g24360,
Tp5g26190, Tp5g29260, Tp6g01880, Tp6g13480, Tp6g14770, Tp6g16340, Tp6g16550, Tp6g17100, Tp6g17150, Tp6g19300, Tp6g20420, Tp6g22260, Tp6g27490, Tp6g29240, Tp6g29280, Tp6g34300, Tp6g37880, Tp6g39010, Tp7g12480, Tp7g15470, Tp7g22420, Tp7g23530, Tp7g27710, Tp7g36800
